# Folate transport and metabolism - Alteromonas algae
KEGG pathway aale04981
Organism: Alteromonas algae (Prokaryotes > Bacteria > other Gammaproteobacteria > Alteromonas)
Derived from the reference map by orthology, which does not show that the pathway is active here.
Only part of this genome's gene assignments is listed here.
Class: Organismal Systems > Digestive system

Genes:
  folA (ACOJRU_02635): dihydrofolate reductase [K00287; EC 1.5.1.3]
  metH (ACOJRU_04880): 5-methyltetrahydrofolate--homocysteine methyltransferase [K00548; EC 2.1.1.13]
  glyA (ACOJRU_11680): glycine hydroxymethyltransferase [K00600; EC 2.1.2.1]
